Amino acid metabolism > biosynthesis > shikimate family > tryptophan > anthranilate phosphoribosyltransferase
Cyanidioschyzon merolae, MapMan bin assignment (Mercator4 X4, Ensembl Plants 39)

Identifier: 4.1.5.3.2
Parent bin: Amino acid metabolism > biosynthesis > shikimate family > tryptophan

Genes assigned to this bin (1):
- CYME_CMC098C (anthranilate phosphoribosyltransferase)
